Butanoate metabolism in Coprothermobacter proteolyticus DSM 5265
Subsystem of EMBL GEMs Coprothermobacter proteolyticus DSM 5265, a genome-scale metabolic model of Coprothermobacter proteolyticus DSM 5265. It holds 4 reactions and 3 genes.
The model file names no subsystems; reactions are grouped by the subsystem or pathway that their identifiers have in BiGG, VMH, KEGG or MetaCyc, so a group may be only a fragment of its pathway.

- 4-Hydroxybutanoyl-CoA -> H2O + Vinylacetyl-CoA in the cytosol. 4-hydroxybutanoyl-CoA dehydratase, no gene assigned.
- ATP + Butyrate (n-C4:0) -> ADP + Butanoyl phosphate in the cytosol. Butyrate kinase (EC 2.7.2.7), encoded by WP_012544271.1 or WP_012544774.1.
- Butanoyl-CoA + Phosphate <-> CoA + Butanoyl phosphate in the cytosol. Phosphate butyryltransferase (EC 2.3.1.19), encoded by WP_012544381.1.
- CO2 + H2O <-> H+ + Bicarbonate in the cytosol. HCO3 equilibration reaction (EC 4.2.1.1), spontaneous (no gene).

Genes: WP_012544271.1, WP_012544774.1, WP_012544381.1